# Protein homeostasis > ubiquitin-proteasome system > 26S proteasome > 19S regulatory particle > lid subcomplex > regulatory component RPN7

Organism: Lotus japonicus
Source: MapMan bin assignment (MapMan store resource 543)

Genes assigned to this bin (2):
- lotjagi4g1v0224400
- lotjagi5g1v0017400

Identifier: 19.2.5.2.2.4
Parent bin: Protein homeostasis > ubiquitin-proteasome system > 26S proteasome > 19S regulatory particle > lid subcomplex
